# C.cajan_36518 targets

Organism: Cajanus cajan
Source: PlantRegMap
Method: promoter motif matches that lie in conserved elements or pass the FunTFBS conservation filter

Targets with a functional binding site (FunTFBS) (234):
C.cajan_22902, C.cajan_00188, C.cajan_25957, C.cajan_08483, C.cajan_28168, C.cajan_21315, C.cajan_11895, C.cajan_23806, C.cajan_06251, C.cajan_30261, C.cajan_01980, C.cajan_39019, C.cajan_01684, C.cajan_09016, C.cajan_14699, C.cajan_27254, C.cajan_26689, C.cajan_18878, C.cajan_16734, C.cajan_26690, C.cajan_41559, C.cajan_30706, C.cajan_01304, C.cajan_42871, C.cajan_05717,
C.cajan_12899, C.cajan_20954, C.cajan_12443, C.cajan_27791, C.cajan_18235, C.cajan_43637, C.cajan_10079, C.cajan_13630, C.cajan_14026, C.cajan_15157, C.cajan_09691, C.cajan_32924, C.cajan_27308, C.cajan_27606, C.cajan_33561, C.cajan_32904, C.cajan_04883, C.cajan_32277, C.cajan_00957, C.cajan_16993, C.cajan_42242, C.cajan_19750, C.cajan_31323, C.cajan_40067, C.cajan_40820,
C.cajan_10714, C.cajan_11179, C.cajan_14634, C.cajan_09515, C.cajan_25089, C.cajan_26830, C.cajan_20356, C.cajan_04863, C.cajan_03940, C.cajan_39712, C.cajan_39982, C.cajan_38043, C.cajan_40311, C.cajan_09539, C.cajan_34007, C.cajan_33500, C.cajan_24104, C.cajan_20131, C.cajan_07688, C.cajan_35193, C.cajan_27640, C.cajan_38726, C.cajan_39868, C.cajan_04567, C.cajan_28622,
C.cajan_07515, C.cajan_16709, C.cajan_33392, C.cajan_09541, C.cajan_27312, C.cajan_42958, C.cajan_19392, C.cajan_20004, C.cajan_16301, C.cajan_38151, C.cajan_26764, C.cajan_27725, C.cajan_11764, C.cajan_09069, C.cajan_40916, C.cajan_13608, C.cajan_39146, C.cajan_10448, C.cajan_15614, C.cajan_25712, C.cajan_20568, C.cajan_02644, C.cajan_26959, C.cajan_38075, C.cajan_21301,
C.cajan_17045, C.cajan_23307, C.cajan_38513, C.cajan_25549, C.cajan_30364, C.cajan_21645, C.cajan_23241, C.cajan_21189, C.cajan_26371, C.cajan_18624, C.cajan_07588, C.cajan_09090, C.cajan_05624, C.cajan_14718, C.cajan_08668, C.cajan_20420, C.cajan_18109, C.cajan_29098, C.cajan_20567, C.cajan_22939, C.cajan_16380, C.cajan_18047, C.cajan_44509, C.cajan_31946, C.cajan_34146,
C.cajan_26829, C.cajan_04013, C.cajan_06707, C.cajan_12692, C.cajan_31129, C.cajan_41560, C.cajan_04048, C.cajan_20439, C.cajan_10153, C.cajan_35459, C.cajan_13602, C.cajan_07288, C.cajan_24675, C.cajan_31227, C.cajan_21399, C.cajan_17624, C.cajan_23732, C.cajan_29851, C.cajan_09968, C.cajan_25206, C.cajan_16915, C.cajan_20859, C.cajan_12910, C.cajan_01313, C.cajan_07287,
C.cajan_02496, C.cajan_10509, C.cajan_21317, C.cajan_31076, C.cajan_30053, C.cajan_15607, C.cajan_24349, C.cajan_05299, C.cajan_10962, C.cajan_28142, C.cajan_17066, C.cajan_39068, C.cajan_29942, C.cajan_20482, C.cajan_23990, C.cajan_38076, C.cajan_04043, C.cajan_22048, C.cajan_00369, C.cajan_17808, C.cajan_25213, C.cajan_25335, C.cajan_32950, C.cajan_22128, C.cajan_16579,
C.cajan_03643, C.cajan_19594, C.cajan_03653, C.cajan_25746, C.cajan_00064, C.cajan_31097, C.cajan_00592, C.cajan_33049, C.cajan_00688, C.cajan_19163, C.cajan_29410, C.cajan_18271, C.cajan_41238, C.cajan_03745, C.cajan_38966, C.cajan_25284, C.cajan_43894, C.cajan_01596, C.cajan_21071, C.cajan_12062, C.cajan_41798, C.cajan_32362, C.cajan_06723, C.cajan_37776, C.cajan_25024,
C.cajan_08324, C.cajan_33558, C.cajan_11935, C.cajan_14024, C.cajan_13720, C.cajan_35950, C.cajan_10651, C.cajan_09145, C.cajan_04790, C.cajan_29333, C.cajan_00196, C.cajan_19314, C.cajan_11476, C.cajan_10152, C.cajan_03397, C.cajan_15443, C.cajan_09538, C.cajan_23450, C.cajan_34926, C.cajan_01713, C.cajan_36352, C.cajan_21145, C.cajan_38408, C.cajan_02471, C.cajan_06786,
C.cajan_40451, C.cajan_08285, C.cajan_40429, C.cajan_36416, C.cajan_16075, C.cajan_13392, C.cajan_04740, C.cajan_43383, C.cajan_29188

Targets with a motif in a conserved element (353):
C.cajan_00077, C.cajan_00239, C.cajan_00328, C.cajan_00445, C.cajan_00448, C.cajan_00477, C.cajan_00646, C.cajan_00649, C.cajan_00892, C.cajan_00976, C.cajan_01056, C.cajan_01282, C.cajan_01541, C.cajan_01723, C.cajan_01836, C.cajan_01896, C.cajan_01992, C.cajan_02100, C.cajan_02448, C.cajan_02497, C.cajan_02639, C.cajan_02694, C.cajan_02744, C.cajan_02996, C.cajan_03106,
C.cajan_03392, C.cajan_03473, C.cajan_03886, C.cajan_03908, C.cajan_03912, C.cajan_04106, C.cajan_04134, C.cajan_04135, C.cajan_04136, C.cajan_04137, C.cajan_04208, C.cajan_04221, C.cajan_04231, C.cajan_04281, C.cajan_04559, C.cajan_04682, C.cajan_04846, C.cajan_05102, C.cajan_05107, C.cajan_05185, C.cajan_05377, C.cajan_05517, C.cajan_05527, C.cajan_05562, C.cajan_05566,
C.cajan_05598, C.cajan_05799, C.cajan_05838, C.cajan_05918, C.cajan_05977, C.cajan_06087, C.cajan_06186, C.cajan_06543, C.cajan_06625, C.cajan_06626, C.cajan_06643, C.cajan_06715, C.cajan_06829, C.cajan_06870, C.cajan_07209, C.cajan_07230, C.cajan_07360, C.cajan_07368, C.cajan_07389, C.cajan_07410, C.cajan_07443, C.cajan_07470, C.cajan_07480, C.cajan_07512, C.cajan_07531,
C.cajan_07682, C.cajan_07837, C.cajan_08038, C.cajan_08277, C.cajan_08405, C.cajan_08422, C.cajan_08423, C.cajan_08486, C.cajan_08541, C.cajan_08580, C.cajan_08656, C.cajan_08705, C.cajan_08713, C.cajan_08715, C.cajan_08720, C.cajan_08929, C.cajan_09035, C.cajan_09129, C.cajan_09214, C.cajan_09311, C.cajan_09467, C.cajan_09646, C.cajan_09695, C.cajan_09714, C.cajan_09904,
C.cajan_09914, C.cajan_10084, C.cajan_10459, C.cajan_10486, C.cajan_10653, C.cajan_10671, C.cajan_10689, C.cajan_10739, C.cajan_10762, C.cajan_10821, C.cajan_10836, C.cajan_11069, C.cajan_11218, C.cajan_11290, C.cajan_11291, C.cajan_11897, C.cajan_12003, C.cajan_12026, C.cajan_12302, C.cajan_12566, C.cajan_12625, C.cajan_12636, C.cajan_12750, C.cajan_12801, C.cajan_12887,
C.cajan_12986, C.cajan_13096, C.cajan_13107, C.cajan_13225, C.cajan_13269, C.cajan_13336, C.cajan_13514, C.cajan_13566, C.cajan_13594, C.cajan_13596, C.cajan_13606, C.cajan_13623, C.cajan_13940, C.cajan_13947, C.cajan_13995, C.cajan_14011, C.cajan_14828, C.cajan_14902, C.cajan_15553, C.cajan_15595, C.cajan_15679, C.cajan_15697, C.cajan_15785, C.cajan_15872, C.cajan_15899,
C.cajan_15921, C.cajan_16049, C.cajan_16143, C.cajan_16305, C.cajan_16383, C.cajan_16668, C.cajan_16702, C.cajan_16745, C.cajan_16801, C.cajan_16901, C.cajan_16961, C.cajan_17057, C.cajan_17114, C.cajan_17166, C.cajan_17174, C.cajan_17178, C.cajan_17180, C.cajan_17239, C.cajan_17245, C.cajan_17262, C.cajan_17385, C.cajan_17698, C.cajan_17838, C.cajan_17890, C.cajan_17948,
C.cajan_18532, C.cajan_18544, C.cajan_18625, C.cajan_18851, C.cajan_18907, C.cajan_19302, C.cajan_19400, C.cajan_19478, C.cajan_19497, C.cajan_19533, C.cajan_19586, C.cajan_19620, C.cajan_19884, C.cajan_19920, C.cajan_20022, C.cajan_20444, C.cajan_20461, C.cajan_20737, C.cajan_20847, C.cajan_20867, C.cajan_20953, C.cajan_21177, C.cajan_21467, C.cajan_21475, C.cajan_21636,
C.cajan_21649, C.cajan_21698, C.cajan_21742, C.cajan_21810, C.cajan_21873, C.cajan_21944, C.cajan_22149, C.cajan_22224, C.cajan_22401, C.cajan_22601, C.cajan_22652, C.cajan_22766, C.cajan_22978, C.cajan_23413, C.cajan_23468, C.cajan_23476, C.cajan_23582, C.cajan_23698, C.cajan_23710, C.cajan_23873, C.cajan_23962, C.cajan_24192, C.cajan_24418, C.cajan_24564, C.cajan_24653,
C.cajan_24714, C.cajan_24757, C.cajan_24944, C.cajan_24999, C.cajan_25148, C.cajan_25516, C.cajan_25592, C.cajan_25695, C.cajan_25716, C.cajan_25794, C.cajan_25867, C.cajan_26179, C.cajan_26201, C.cajan_26285, C.cajan_26408, C.cajan_26632, C.cajan_26775, C.cajan_26813, C.cajan_27125, C.cajan_27198, C.cajan_27238, C.cajan_27487, C.cajan_27719, C.cajan_27920, C.cajan_27967,
C.cajan_28074, C.cajan_28143, C.cajan_28150, C.cajan_28159, C.cajan_28278, C.cajan_28337, C.cajan_28405, C.cajan_28469, C.cajan_29078, C.cajan_29100, C.cajan_29197, C.cajan_29356, C.cajan_29458, C.cajan_29539, C.cajan_29633, C.cajan_29704, C.cajan_30325, C.cajan_30385, C.cajan_30583, C.cajan_30705, C.cajan_30731, C.cajan_30999, C.cajan_31071, C.cajan_31213, C.cajan_31384,
C.cajan_31509, C.cajan_32167, C.cajan_32171, C.cajan_32194, C.cajan_32294, C.cajan_32687, C.cajan_32715, C.cajan_32813, C.cajan_32962, C.cajan_33135, C.cajan_33287, C.cajan_33630, C.cajan_33870, C.cajan_34060, C.cajan_34129, C.cajan_34190, C.cajan_34192, C.cajan_34550, C.cajan_35260, C.cajan_35404, C.cajan_35622, C.cajan_36041, C.cajan_36129, C.cajan_36226, C.cajan_36342,
C.cajan_36765, C.cajan_37334, C.cajan_37495, C.cajan_37536, C.cajan_37729, C.cajan_37900, C.cajan_37971, C.cajan_38114, C.cajan_38222, C.cajan_38224, C.cajan_38226, C.cajan_38228, C.cajan_38336, C.cajan_38484, C.cajan_38497, C.cajan_38603, C.cajan_38618, C.cajan_38767, C.cajan_38910, C.cajan_38961, C.cajan_39023, C.cajan_39111, C.cajan_39279, C.cajan_39286, C.cajan_39349,
C.cajan_39397, C.cajan_39545, C.cajan_39553, C.cajan_39554, C.cajan_39739, C.cajan_39740, C.cajan_39839, C.cajan_40229, C.cajan_40895, C.cajan_41044, C.cajan_42530, C.cajan_42959, C.cajan_43470, C.cajan_43475, C.cajan_43476, C.cajan_43503, C.cajan_43724, C.cajan_44178, C.cajan_44314, C.cajan_44806, C.cajan_45211, C.cajan_45350, C.cajan_46132, C.cajan_46460, C.cajan_46834,
C.cajan_47208, C.cajan_47612, C.cajan_48183
